MapMan bin: Protein translocation > peroxisome > importomer translocation system
Species: Glycine max
Database: MapMan bin assignment (PLAZA 5.0)
Identifier: 23.4.1
Parent bin: Protein translocation > peroxisome
Child terms with annotated genes: Protein translocation > peroxisome > importomer translocation system > cargo-receptor system (4); Protein translocation > peroxisome > importomer translocation system > cargo-receptor docking complex (6); Protein translocation > peroxisome > importomer translocation system > receptor monoubiquitination system (6); Protein translocation > peroxisome > importomer translocation system > receptor polyubiquitination system (4); Protein translocation > peroxisome > importomer translocation system > receptor export system (4)

Protein translocation > peroxisome > importomer translocation system > cargo-receptor system (4):
LOC100527272, LOC100776249, LOC100789878, LOC100817902

Protein translocation > peroxisome > importomer translocation system > cargo-receptor docking complex (6):
LOC100775500, LOC100784152, LOC100786361, LOC100788885, LOC100820349, PEX14

Protein translocation > peroxisome > importomer translocation system > receptor monoubiquitination system (6):
- LOC100805809 (peroxisome biogenesis protein 22)
- LOC100804330 (peroxisome biogenesis protein 12)
- LOC100305756 (uncharacterized LOC100305756)
- LOC100804178 (peroxisome biogenesis protein 22)
- LOC100806291 (protein PEROXIN-4)
- LOC100814145 (peroxisome biogenesis protein 12)

Protein translocation > peroxisome > importomer translocation system > receptor polyubiquitination system (4):
LOC100783914, LOC100800681, LOC100805856, LOC100816042

Protein translocation > peroxisome > importomer translocation system > receptor export system (4):
- LOC100791170 (protein APEM9)
- LOC100803882 (peroxisome biogenesis protein 1)
- LOC100810680 (protein APEM9)
- LOC100820183 (peroxisome biogenesis protein 6)
